A KEGG organism pathway
Organism: Brenneria izadpanahii (Prokaryotes > Bacteria > Enterobacteria > Brenneria)
Genes are placed on KEGG's reference pathway by orthology. The organism may not use every step.

[Reaction sequence 1]
1) 3-Phospho-D-glycerate <=> 3-Phosphonooxypyruvate. 3-Phospho-D-glycerate + NAD+ <=> 3-Phosphonooxypyruvate + NADH + H+ (R01513, EC 1.1.1.95). Catalysed by D-3-phosphoglycerate dehydrogenase / 2-oxoglutarate reductase: HC231_00140, serA (HC231_03135).
2) 3-Phosphonooxypyruvate <=> O-Phospho-L-serine. O-Phospho-L-serine + 2-Oxoglutarate <=> 3-Phosphonooxypyruvate + L-Glutamate (R04173, EC 2.6.1.52). Catalysed by phosphoserine aminotransferase: serC (HC231_09215).
3) O-Phospho-L-serine => L-Serine. O-Phospho-L-serine + H2O <=> L-Serine + Orthophosphate (R00582, EC 3.1.3.3). Catalysed by phosphoserine phosphatase: serB (HC231_21080).

[Reaction sequence 2]
1) Glycine + Lipoylprotein <=> [Protein]-S8-aminomethyldihydrolipoyllysine + CO2 (R03425, EC 1.4.4.2). Catalysed by glycine cleavage system P protein (glycine dehydrogenase): gcvP (HC231_19975).
2) [Protein]-S8-aminomethyldihydrolipoyllysine + Tetrahydrofolate <=> Dihydrolipoylprotein + 5,10-Methylenetetrahydrofolate + Ammonia (R04125, EC 2.1.2.10). Catalysed by glycine cleavage system T protein (aminomethyltransferase): gcvT (HC231_19985).
3) Dihydrolipoylprotein => Lipoylprotein. Dihydrolipoylprotein + NAD+ <=> Lipoylprotein + NADH + H+ (R03815, EC 1.8.1.4). Catalysed by dihydrolipoyl dehydrogenase: lpdA (HC231_03745).
4) From the substrate of step 2: Glycine + Tetrahydrofolate => Ammonia + 5,10-Methylenetetrahydrofolate. Glycine + Tetrahydrofolate + NAD+ <=> 5,10-Methylenetetrahydrofolate + Ammonia + CO2 + NADH + H+ (R01221, EC 1.4.1.27). Catalysed by glycine cleavage system P protein (glycine dehydrogenase): gcvP; dihydrolipoyl dehydrogenase: lpdA; glycine cleavage system T protein (aminomethyltransferase): gcvT; glycine cleavage system H protein: gcvH (HC231_19980).

[Reaction sequence 3]
1) L-Serine + L-Homocysteine => L-Cystathionine. L-Serine + L-Homocysteine <=> L-Cystathionine + H2O (R01290, EC 4.2.1.22). Catalysed by cystathionine beta-synthase: HC231_07500.
2) L-Cystathionine <=> L-Cysteine. L-Cystathionine + H2O <=> L-Cysteine + Ammonia + 2-Oxobutanoate (R01001, EC 4.4.1.1). Catalysed by cystathionine gamma-lyase: HC231_07495.

[Reaction sequence 4 (genes listed for only part of it)]
1) L-Aspartate => 4-Phospho-L-aspartate. ATP + L-Aspartate <=> ADP + 4-Phospho-L-aspartate (R00480, EC 2.7.2.4). Catalysed by aspartate kinase: lysC (HC231_02505); bifunctional aspartokinase / homoserine dehydrogenase 1: thrA (HC231_03195); bifunctional aspartokinase / homoserine dehydrogenase 2: HC231_22530.
2) 4-Phospho-L-aspartate => L-Aspartate 4-semialdehyde. L-Aspartate 4-semialdehyde + Orthophosphate + NADP+ <=> 4-Phospho-L-aspartate + NADPH + H+ (R02291, EC 1.2.1.11). Catalysed by aspartate-semialdehyde dehydrogenase: asd (HC231_01555).
3) L-Aspartate 4-semialdehyde <=> L-Homoserine. L-Homoserine + NAD+ <=> L-Aspartate 4-semialdehyde + NADH + H+ (R01773, EC 1.1.1.3). Catalysed by bifunctional aspartokinase / homoserine dehydrogenase 1: thrA; bifunctional aspartokinase / homoserine dehydrogenase 2: HC231_22530. Alternatively: L-Homoserine + NADP+ <=> L-Aspartate 4-semialdehyde + NADPH + H+ (R01775, EC 1.1.1.3). Catalysed by bifunctional aspartokinase / homoserine dehydrogenase 1: thrA; bifunctional aspartokinase / homoserine dehydrogenase 2: HC231_22530.
4) L-Homoserine => O-Phospho-L-homoserine. Reaction R01771. No gene is listed for this step.
5) O-Phospho-L-homoserine => L-Threonine. O-Phospho-L-homoserine + H2O <=> L-Threonine + Orthophosphate (R01466, EC 4.2.3.1). Catalysed by threonine synthase: thrC (HC231_03205).

[Further reactions]
- Glycine <=> L-Serine. 5,10-Methylenetetrahydrofolate + Glycine + H2O <=> Tetrahydrofolate + L-Serine (R00945, EC 2.1.2.1). Catalysed by glycine hydroxymethyltransferase: HC231_05920, HC231_06890, HC231_15800.
- L-Serine => Pyruvate. L-Serine <=> Pyruvate + Ammonia (R00220, EC 4.3.1.17, 4.3.1.19). Catalysed by L-serine dehydratase: HC231_06715, HC231_10395; threonine dehydratase: ilvA (HC231_01205), HC231_06200.
- Betaine aldehyde => Betaine. Betaine aldehyde + NAD+ + H2O <=> Betaine + NADH + 2 H+ (R02565, EC 1.2.1.8). Catalysed by betaine-aldehyde dehydrogenase: HC231_04515.
- Betaine aldehyde => Betaine. Betaine aldehyde + NADP+ + H2O <=> Betaine + NADPH + 2 H+ (R02566, EC 1.2.1.8). Catalysed by betaine-aldehyde dehydrogenase: HC231_04515.
- L-Allothreonine => L-2-Amino-3-oxobutanoic acid. L-Allothreonine + NADP+ <=> L-2-Amino-3-oxobutanoic acid + NADPH + H+ (R10851, EC 1.1.1.381). Catalysed by 3-hydroxy acid dehydrogenase / malonic semialdehyde reductase: ydfG (HC231_11010).
- L-Threonine => 2-Oxobutanoate. L-Threonine <=> 2-Oxobutanoate + Ammonia (R00996, EC 4.3.1.19). Catalysed by threonine dehydratase: ilvA, HC231_06200.
- L-Serine <=> D-Serine (R00589, EC 5.1.1.10). Catalysed by amino-acid racemase: HC231_16865.
- D-Serine <=> Pyruvate. D-Serine <=> Pyruvate + Ammonia (R00221, EC 4.3.1.18). Catalysed by D-serine dehydratase: HC231_06625.
- L-Serine => L-Cysteine. L-Serine + Hydrogen sulfide <=> L-Cysteine + H2O (R00891, EC 4.2.1.22). Catalysed by cystathionine beta-synthase: HC231_07500.
- L-Serine => Phosphatidylserine. CDP-diacylglycerol + L-Serine <=> CMP + Phosphatidylserine (R01800, EC 2.7.8.8). Catalysed by CDP-diacylglycerol---serine O-phosphatidyltransferase: pssA (HC231_04730).
- L-Serine => L-Tryptophan. L-Serine + Indoleglycerol phosphate <=> L-Tryptophan + D-Glyceraldehyde 3-phosphate + H2O (R02722, EC 4.2.1.20). Catalysed by tryptophan synthase alpha chain: trpA (HC231_10780); tryptophan synthase beta chain: trpB (HC231_10785).
- D-Glycerate <=> Hydroxypyruvate. D-Glycerate + NAD+ <=> Hydroxypyruvate + NADH + H+ (R01388, EC 1.1.1.81). Catalysed by glyoxylate/hydroxypyruvate/2-ketogluconate reductase: ghrB (HC231_00365).
- D-Glycerate <=> Hydroxypyruvate. D-Glycerate + NADP+ <=> Hydroxypyruvate + NADPH + H+ (R01392, EC 1.1.1.79, 1.1.1.81). Catalysed by glyoxylate/hydroxypyruvate/2-ketogluconate reductase: ghrB.
- D-Glycerate => 2-Phospho-D-glycerate. D-Glycerate + ATP <=> 2-Phospho-D-glycerate + ADP (R08572, EC 2.7.1.165). Catalysed by glycerate 2-kinase: HC231_04480, HC231_14665.
- 2-Phospho-D-glycerate <=> 3-Phospho-D-glycerate (R01518, EC 5.4.2.11). Catalysed by 2,3-bisphosphoglycerate-dependent phosphoglycerate mutase: gpmA (HC231_16405); 2,3-bisphosphoglycerate-dependent phosphoglycerate mutase: gpmB (HC231_03165).

[Compounds on the reference map, across all species]
CO2; Ammonia; Pyruvate; Glycine; Glyoxylate; L-Aspartate; L-Serine; L-Tryptophan; L-Cysteine; Tetrahydrofolate; 2-Oxobutanoate; Choline; 5,10-Methylenetetrahydrofolate; Hydroxypyruvate; L-Threonine; 3-Phospho-D-glycerate; Sarcosine; D-Glycerate; L-Homoserine; Creatine; 5-Aminolevulinate; L-Aspartate 4-semialdehyde; Methylglyoxal; Betaine aldehyde; Guanidinoacetate; 2-Phospho-D-glycerate; Betaine; D-Serine; 1,3-Diaminopropane; O-Phospho-L-serine; N,N-Dimethylglycine; O-Phospho-L-homoserine; [Protein]-S8-aminomethyldihydrolipoyllysine; Aminoacetone; Lipoylprotein; L-Cystathionine; Phosphatidylserine; Dihydrolipoylprotein; 4-Phospho-L-aspartate; (R)-1-Aminopropan-2-ol; 3-Phosphonooxypyruvate; L-2,4-Diaminobutanoate; L-2-Amino-3-oxobutanoic acid; L-Allothreonine; Ectoine; N(gamma)-Acetyldiaminobutyrate; 5-Hydroxyectoine; N(alpha)-Acetyl-L-2,4-diaminobutyrate; (2S,3S)-2-Acetamido-3-hydroxy-4-aminobutyrate; 4-Amino-L-allothreonine

Name of this pathway: Glycine, serine and threonine metabolism - Brenneria izadpanahii
KEGG pathway biz00260
Class: Metabolism > Amino acid metabolism

Serine is derived from 3-phospho-D-glycerate, an intermediate of glycolysis, and glycine is derived from serine. Threonine is an essential amino acid, which animals cannot synthesize. In bacteria and plants, threonine is derived from aspartate.

[Modules complete in this genome]
- Serine biosynthesis, glycerate-3P => serine (M00020)
- Cysteine biosynthesis, homocysteine + serine => cysteine (M00338)
- Glycine cleavage system (M00621)

[Related pathways]
- Glycolysis / Gluconeogenesis; Citrate cycle (TCA cycle); Purine metabolism; Alanine, aspartate and glutamate metabolism; Cysteine and methionine metabolism; Valine, leucine and isoleucine biosynthesis; Lysine biosynthesis; Arginine and proline metabolism; Cyanoamino acid metabolism; D-Amino acid metabolism; Glycerophospholipid metabolism; Sphingolipid metabolism; Pyruvate metabolism; Glyoxylate and dicarboxylate metabolism; Propanoate metabolism; Methane metabolism; Porphyrin metabolism; Sulfur metabolism
